Phenylalanine metabolism - Lentilactobacillus curieae
KEGG pathway lcu00360
Organism: Lentilactobacillus curieae (Prokaryotes > Bacteria > Bacilli > Lentilactobacillus)
The steps and any description are KEGG's general ones. This genome's genes are matched to them by orthology.
Class: Metabolism > Amino acid metabolism

## Reactions
* Phenylpyruvate <=> L-Phenylalanine. L-Phenylalanine + 2-Oxoglutarate <=> Phenylpyruvate + L-Glutamate (R00694, EC 2.6.1.9). Catalysed by histidinol-phosphate aminotransferase: PL11_000690.
* 2-Phenylacetamide => Phenylacetic acid. 2-Phenylacetamide + H2O <=> Phenylacetic acid + Ammonia (R02540, EC 3.5.1.4). Catalysed by amidase: PL11_004785.
* Phenylethyl alcohol <=> Phenylacetaldehyde. Phenylethyl alcohol + NAD+ <=> Phenylacetaldehyde + NADH + H+ (R02611, EC 1.1.1.90). Catalysed by aryl-alcohol dehydrogenase: PL11_004875.
